D-myo-inositol (1,4,5)-trisphosphate biosynthesis

Organism: Rosa multiflora
Source: RmultifloraCyc enzyme list, placed on PMN pathways by enzyme name (computationally predicted pathway/genome database)

Identifier: PWY-6351
Synonyms: IP3 biosynthesis
Pathway class: Cyclitol Biosynthesis
Linked pathways: D-myo-inositol (1,4,5)-trisphosphate -> D-myo-inositol (1,3,4)-trisphosphate biosynthesis; myo-inositol -> myo-inositol biosynthesis
Evidence in the reference record: computational

Summary (from the reference record of this pathway):
General Background myo-Inositol-containing phospholipids play an important role in the control of cellular functions within eukaryotic cells, being part of the intracellular signal transductions pathways from various regulators, including hormones, neurotransmitters, growth factors, and serum [PMID 164246]. When these regulators interact with their receptors in cell membranes, they induce the hydrolysis of certain phosphoinositides to produce second messenger molecules. A particularly important reaction is the cleavage of 1-phosphatidyl-1D-myo-inositol 4,5-bisphosphate, which produces two important secondary messaengers. One of the cleavage products, D-myo-inositol (1,4,5)-trisphosphate, mobilizes Ca2+ ions from intracellular vesicular stores [PMID 6605482, 6146314] while the other product, 1,2-diacyl-sn-glycerol, activates protein kinase C [PMID 438153, 6232463], resulting in a variety of biochemical and pharmacological responses. The second messengers derived from inositol phospholipids are crucial for initiation of cellular activation, proliferation, differentiation and apoptosis. Variability in the sensitivity of individual receptors to D-myo-inositol (1,4,5)-trisphosphate is a key factor that determines whether transient fluxes of Ca2+ release are destined to remain a localized phenomenon, or instead are recruited to produce calcium waves that sweep across the cell. About This Pathway Phosphatidylinositol is synthesized from CDP-diacylglycerol and myo-inositol by phosphatidylinositol synthase. This compound can be phosphorylated by several kinases. In this pathway, it is converted by phosphatidylinositol 4-kinase enzymes to phosphatidylinositol 4-phosphate, which is phosphorylated again by phosphatidylinositol-4-phosphate 5-kinases to form phosphatidylinositol 4,5-bisphosphate. Even though it has been shown that phosphatidylinositol 4,5-bisphosphate is also synthesized from phosphatidylinositol 5-phosphate [PMID 9367159], it is generally accepted that the majority of the phosphatidylinositol 4,5-bisphosphate in mammalian cells comes from phosphatidylinositol 4-phosphate phosphorylation [PMID 12897244]. The last step in this pathway, which is the most important, is catalyzed by phospholipase C enzymes. These enzymes, acting in response to receptor activation, cleave phosphatidylinositol-4,5-bisphosphate to 1,2-diacylglycerol (DAG) and D-myo-inositol (1,4,5)-trisphosphate (IP3). This signal transduction pathway is common to all eukaryotes, and these enzymes are found from yeast to mammals [PMID 4301226]. However, while yeast only have one or two isoform for each enzyme, mammals have very many isoforms (not all of which are presented here) that are expressed in different tissues and under different circumstances. The presence of so many isoforms enables the transducton of multiple signals without interference in complex networks of signaling cascades that are not yet well understood [PMID 18341203]. For example, humans have at least four isoforms of phosphatidylinositol 4-kinase, four isoforms of phosphatidylinositol-4-phosphate 5-kinase, and eleven isoforms of phospholipase C enzymes that belong to at least six distinct classes [PMID 11395409, 12117804, 17895620].

Reaction steps:
1. a CDP-diacylglycerol + myo-inositol => a 1-phosphatidyl-1D-myo-inositol + CMP + H+ (EC 2.7.8.11; 2.7.8.11-RXN)
   enzyme: phosphatidylinositol synthase, encoded by RMU_SC0000144.1_G000011, RMU_SC0007814.1_G000005, RMU_SC0010368.1_G000002
2. a 1-phosphatidyl-1D-myo-inositol + ATP => a 1-phosphatidyl-1D-myo-inositol 4-phosphate + ADP + H+ (EC 2.7.1.67; 1-PHOSPHATIDYLINOSITOL-KINASE-RXN)
   enzyme: phosphatidylinositol 4-kinase, encoded by RMU_CO8487515.1_G000001, RMU_SC0000198.1_G000015, RMU_SC0005300.1_G000009, RMU_SC0000319.1_G000011, RMU_SC0006267.1_G000003, RMU_SC0001637.1_G000011, RMU_SC0001733.1_G000008, RMU_SC0034746.1_G000002, RMU_SC0037170.1_G000002, RMU_SC0002343.1_G000077, RMU_SC0002556.1_G000019, RMU_SC0008750.1_G000005, RMU_SC0003610.1_G000041, RMU_SC0004339.1_G000020, RMU_CO8342205.1_G000001, RMU_SSC0000076.1_G000009, RMU_SSC0000261.1_G000026, RMU_CO8403341.1_G000001, RMU_SC0013097.1_G000002, RMU_CO8470243.1_G000001
3. a 1-phosphatidyl-1D-myo-inositol 4-phosphate + ATP => a 1-phosphatidyl-1D-myo-inositol 4,5-bisphosphate + ADP + H+ (EC 2.7.1.68; 2.7.1.68-RXN)
   enzyme: phosphatidylinositol 4 phosphate 5 kinase, encoded by RMU_SC0005341.1_G000001, RMU_SC0000390.1_G000004, RMU_SC0019383.1_G000004, RMU_SC0001493.1_G000011, RMU_SC0029501.1_G000001, RMU_SC0038035.1_G000001, RMU_SC0008220.1_G000008, RMU_SC0008769.1_G000006, RMU_CO8148590.1_G000001, RMU_SC0008966.1_G000020, RMU_SC0003361.1_G000002, RMU_CO8221338.1_G000001, RMU_SC0003637.1_G000022, RMU_SC0010267.1_G000001, RMU_SC0004504.1_G000001, RMU_CO8380969.1_G000001, RMU_SC0005065.1_G000042, RMU_SC0005212.1_G000001, RMU_CO8399353.1_G000001, RMU_CO8418401.1_G000001
4. a 1-phosphatidyl-1D-myo-inositol 5-phosphate + ATP => a 1-phosphatidyl-1D-myo-inositol 4,5-bisphosphate + ADP + H+ (EC 2.7.1.149; 2.7.1.149-RXN)
   no enzyme is linked to this step in the database
5. a 1-phosphatidyl-1D-myo-inositol 4,5-bisphosphate + H2O => a 1,2-diacyl-sn-glycerol + D-myo-inositol (1,4,5)-trisphosphate + H+ (EC 3.1.4.11; 3.1.4.11-RXN)
   enzyme: 1-phosphatidylinositol-4,5-bisphosphate phosphodiesterase, encoded by RMU_SC0017405.1_G000001, RMU_SC0018500.1_G000001, RMU_SC0018500.1_G000002, RMU_SC0000738.1_G000003, RMU_SC0000738.1_G000007, RMU_SC0000738.1_G000034, RMU_SC0020463.1_G000001, RMU_SC0001097.1_G000040, RMU_SC0030456.1_G000001, RMU_SC0007688.1_G000005, RMU_SC0041308.1_G000001, RMU_CO8189356.1_G000001, RMU_CO8378527.1_G000001, RMU_CO8429665.1_G000001, RMU_CO8457285.1_G000001
   follows step 3

Genes (58): RMU_SC0000144.1_G000011, RMU_SC0007814.1_G000005, RMU_SC0010368.1_G000002, RMU_CO8487515.1_G000001, RMU_SC0000198.1_G000015, RMU_SC0005300.1_G000009, RMU_SC0000319.1_G000011, RMU_SC0006267.1_G000003, RMU_SC0001637.1_G000011, RMU_SC0001733.1_G000008, RMU_SC0034746.1_G000002, RMU_SC0037170.1_G000002, RMU_SC0002343.1_G000077, RMU_SC0002556.1_G000019, RMU_SC0008750.1_G000005, RMU_SC0003610.1_G000041, RMU_SC0004339.1_G000020, RMU_CO8342205.1_G000001, RMU_SSC0000076.1_G000009, RMU_SSC0000261.1_G000026, RMU_CO8403341.1_G000001, RMU_SC0013097.1_G000002, RMU_CO8470243.1_G000001, RMU_SC0005341.1_G000001, RMU_SC0000390.1_G000004, RMU_SC0019383.1_G000004, RMU_SC0001493.1_G000011, RMU_SC0029501.1_G000001, RMU_SC0038035.1_G000001, RMU_SC0008220.1_G000008, RMU_SC0008769.1_G000006, RMU_CO8148590.1_G000001, RMU_SC0008966.1_G000020, RMU_SC0003361.1_G000002, RMU_CO8221338.1_G000001, RMU_SC0003637.1_G000022, RMU_SC0010267.1_G000001, RMU_SC0004504.1_G000001, RMU_CO8380969.1_G000001, RMU_SC0005065.1_G000042, RMU_SC0005212.1_G000001, RMU_CO8399353.1_G000001, RMU_CO8418401.1_G000001, RMU_SC0017405.1_G000001, RMU_SC0018500.1_G000001, RMU_SC0018500.1_G000002, RMU_SC0000738.1_G000003, RMU_SC0000738.1_G000007, RMU_SC0000738.1_G000034, RMU_SC0020463.1_G000001, RMU_SC0001097.1_G000040, RMU_SC0030456.1_G000001, RMU_SC0007688.1_G000005, RMU_SC0041308.1_G000001, RMU_CO8189356.1_G000001, RMU_CO8378527.1_G000001, RMU_CO8429665.1_G000001, RMU_CO8457285.1_G000001
